Lipopolysaccharide biosynthesis in Acetobacter fabarum

Class: Bacterial outer membrane biogenesis. Proteins placed by automatic annotation (unreviewed entries).

Member: 3-deoxy-8-phosphooctulonate synthase (EC 2.5.1.55). Genes: kdsA (B8X00_00140, A0A269Y0Z6)
  D-arabinose 5-phosphate + phosphoenolpyruvate + H2O = 3-deoxy-alpha-D-manno-2-octulosonate-8-phosphate + phosphate [RHEA:14053]
